Organism: Temnothorax longispinosus. Proteins placed by automatic annotation (unreviewed entries).

Member: purine-nucleoside phosphorylase (EC 2.4.2.1). Genes: DBV15_07664 (A0A4S2KP49)
  guanosine + phosphate = alpha-D-ribose 1-phosphate + guanine [RHEA:13233]
  inosine + phosphate = alpha-D-ribose 1-phosphate + hypoxanthine [RHEA:27646]
  2'-deoxyinosine + phosphate = 2-deoxy-alpha-D-ribose 1-phosphate + hypoxanthine [RHEA:27750]
  2'-deoxyguanosine + phosphate = 2-deoxy-alpha-D-ribose 1-phosphate + guanine [RHEA:27738]

Pathway: purine nucleoside salvage (purine metabolism) in Temnothorax longispinosus.
